MapMan bin: Enzyme classification > EC_2 transferases > EC_2-3 acyltransferase
Species: Solanum tuberosum
Database: MapMan bin assignment (Mercator4 v7, UniTato)
Identifier: 50.2.3
Parent bin: Enzyme classification > EC_2 transferases

Genes assigned to this bin (239):
Soltu.DM.12G022450, Soltu.DM.01G025500, Soltu.DM.07G005920, Soltu.DM.11G025420, Soltu.DM.08G005790, Soltu.DM.12G006430, Soltu.DM.12G007770, Soltu.DM.03G002460, Soltu.DM.10G004590, Soltu.DM.11G024260, Sotub01g042660, Soltu.DM.08G001970, Soltu.DM.03G024530, Soltu.DM.07G020490, Soltu.DM.01G034920, Soltu.DM.09G021650, Soltu.DM.06G009670, Soltu.DM.03G024540, Soltu.DM.02G022850, Soltu.DM.08G001020, PGSC0003DMG400042441, Soltu.DM.08G023990, Soltu.DM.11G025460, Soltu.DM.03G002470, Soltu.DM.11G023310,
Soltu.DM.03G024520, Soltu.DM.08G005710, Soltu.DM.01G046460, Soltu.DM.01G044790, Soltu.DM.01G001440, Soltu.DM.03G036630, Soltu.DM.11G009990, Soltu.DM.12G003630, Soltu.DM.10G017770, Soltu.DM.05G002030, Soltu.DM.10G005510, Soltu.DM.03G024300, Soltu.DM.04G037560, Soltu.DM.12G022590, Soltu.DM.01G031230, Soltu.DM.08G023970, Soltu.DM.03G018100, Soltu.DM.05G020400, Soltu.DM.07G002110, Soltu.DM.08G029040, Soltu.DM.05G002890, Soltu.DM.05G023610, Soltu.DM.07G000810, Soltu.DM.12G003610, Soltu.DM.01G026720,
Soltu.DM.02G020990, Soltu.DM.12G022460, PGSC0003DMG400024138, Soltu.DM.12G000080, Soltu.DM.09G029490, Soltu.DM.08G006010, Soltu.DM.03G022640, Soltu.DM.05G020490, Soltu.DM.02G016820, Soltu.DM.08G006030, Soltu.DM.01G019520, Soltu.DM.05G022210, Soltu.DM.12G023920, Soltu.DM.11G012280, Soltu.DM.06G022450, Soltu.DM.11G005060, Soltu.DM.08G026810, Soltu.DM.02G021610, Soltu.DM.01G021550, Soltu.DM.12G022530, Soltu.DM.07G014400, Soltu.DM.12G025770, Soltu.DM.02G016810, Soltu.DM.07G003920, Soltu.DM.05G026230,
Soltu.DM.12G003530, Soltu.DM.09G018310, Soltu.DM.01G046480, Soltu.DM.12G003080, Soltu.DM.07G016970, Soltu.DM.12G006400, Soltu.DM.12G003020, Soltu.DM.08G000110, Soltu.DM.07G003880, Soltu.DM.04G035820, Soltu.DM.12G022650, Soltu.DM.12G008930, Soltu.DM.08G026820, Soltu.DM.05G023400, Soltu.DM.04G008230, Soltu.DM.01G004730, Soltu.DM.08G023980, Soltu.DM.05G025860, Soltu.DM.08G002950, Soltu.DM.11G004060, Soltu.DM.07G027060, Soltu.DM.06G014290, Soltu.DM.08G024220, Soltu.DM.03G019210, Soltu.DM.02G021550,
Soltu.DM.11G021780, Soltu.DM.12G022610, Soltu.DM.11G021130, Soltu.DM.01G003880, Soltu.DM.03G022650, Soltu.DM.04G006360, Soltu.DM.06G027170, Soltu.DM.12G003090, Soltu.DM.07G014440, Soltu.DM.12G028660, Soltu.DM.06G022380, Soltu.DM.05G023170, Soltu.DM.06G020250, Soltu.DM.05G010720, Soltu.DM.06G027570, Sotub11g013600, Soltu.DM.12G001690, Soltu.DM.03G020180, Soltu.DM.07G011950, Soltu.DM.08G005700, Soltu.DM.04G006440, Soltu.DM.05G017300, Sotub12g029150, Soltu.DM.08G005740, Soltu.DM.12G022630,
Soltu.DM.07G020500, Soltu.DM.12G014530, Soltu.DM.01G034930, Soltu.DM.08G005260, Soltu.DM.04G008250, Soltu.DM.08G026980, Soltu.DM.01G005080, Soltu.DM.12G022660, Soltu.DM.03G031830, Soltu.DM.08G000030, Soltu.DM.11G021760, Soltu.DM.04G010070, Soltu.DM.11G011860, Soltu.DM.11G023370, Soltu.DM.07G014460, Soltu.DM.12G022570, Soltu.DM.02G021570, Soltu.DM.08G002940, Soltu.DM.03G004320, Soltu.DM.01G044770, Sotub08g010070, Soltu.DM.01G028520, Soltu.DM.12G003050, Soltu.DM.07G016960, Soltu.DM.12G006600,
Soltu.DM.02G020970, Soltu.DM.10G001180, Soltu.DM.04G025710, Soltu.DM.12G022520, Soltu.DM.04G006340, Soltu.DM.04G034710, Soltu.DM.12G003570, Soltu.DM.10G018510, Soltu.DM.07G003870, Soltu.DM.06G030040, Soltu.DM.01G034960, LOC102589456, Soltu.DM.07G026480, Soltu.DM.11G021750, Soltu.DM.04G008260, Soltu.DM.04G006250, Soltu.DM.12G022670, Soltu.DM.10G029850, Soltu.DM.05G003600, Soltu.DM.10G004610, Soltu.DM.02G021590, Soltu.DM.11G021710, Soltu.DM.10G027830, Soltu.DM.01G050650, Soltu.DM.11G024290,
Soltu.DM.06G009100, Soltu.DM.12G022700, Soltu.DM.03G036770, Soltu.DM.12G003540, Soltu.DM.05G015210, Soltu.DM.09G028560, Soltu.DM.02G021070, Soltu.DM.01G004930, Soltu.DM.01G034950, Sotub10g021300, Soltu.DM.08G003140, Soltu.DM.12G028580, Soltu.DM.08G005760, Soltu.DM.03G002450, Soltu.DM.04G006350, Soltu.DM.12G028620, Soltu.DM.01G034940, Soltu.DM.03G002480, Soltu.DM.11G021050, Soltu.DM.12G009890, Soltu.DM.10G004580, Soltu.DM.12G003030, Soltu.DM.08G005800, Soltu.DM.07G009920, Soltu.DM.06G030070,
Soltu.DM.09G028490, Soltu.DM.08G014180, Soltu.DM.02G028450, Soltu.DM.07G015120, Soltu.DM.02G021580, Soltu.DM.12G003060, Soltu.DM.12G007660, Soltu.DM.11G010200, Soltu.DM.07G016950, Soltu.DM.12G003040, Soltu.DM.01G004780, Soltu.DM.01G044820, Soltu.DM.09G028570, Soltu.DM.02G019010, Soltu.DM.01G004820, Soltu.DM.07G011940, Soltu.DM.07G003900, Soltu.DM.08G005730, Soltu.DM.01G044800, Soltu.DM.04G006210, Soltu.DM.07G012280, Soltu.DM.12G003070, Soltu.DM.08G005650, Soltu.DM.12G022600, Soltu.DM.08G005770,
Soltu.DM.06G012450, Soltu.DM.01G046470, Soltu.DM.03G020160, Soltu.DM.12G021570, Soltu.DM.12G007800, Soltu.DM.12G022550, Soltu.DM.03G011570, Soltu.DM.11G023390, Soltu.DM.04G017520, Soltu.DM.01G003340, Soltu.DM.09G003240, Soltu.DM.10G004570, Soltu.DM.12G025920, Soltu.DM.12G004150
